Organism: Chenopodium quinoa
Source: MapMan bin assignment (PLAZA 5.0)

Genes assigned to this bin (2):
- AUR62010416
- AUR62016799

MapMan bin: RNA biosynthesis > organelle machinery > RNA polymerase activities > plastid-encoded RNA polymerase (PEP) complex > regulatory co-factor components > component TAC5
Identifier: 15.6.1.2.3.1
Parent bin: RNA biosynthesis > organelle machinery > RNA polymerase activities > plastid-encoded RNA polymerase (PEP) complex > regulatory co-factor components
